Peptidoglycan biosynthesis - Pseudomonas multiresinivorans
KEGG pathway pmui00550
Organism: Pseudomonas multiresinivorans (Prokaryotes > Bacteria > other Gammaproteobacteria > Pseudomonas)
Genes are placed on KEGG's reference pathway by orthology. The organism may not use every step.
Class: Metabolism > Glycan biosynthesis and metabolism

Peptidoglycan is a macromolecule made of long aminosugar strands cross-linked by short peptides. It forms the cell wall in bacteria surrounding the cytoplasmic membrane. The glycan strands are typically comprised of repeating N-acetylglucosamine (GlcNAc) and N-acetylmuramic acid (MurNAc) disaccharides. Each MurNAc is linked to a peptide of three to five amino acid residues. Disaccharide subunits are first assembled on the cytoplasmic side of the bacterial membrane on a polyisoprenoid anchor (lipid I and II). Polymerization of disaccharide subunits by transglycosylases and cross-linking of glycan strands by transpeptidases occur on the other side of the membrane. Bacterial cell wall biosynthesis inhibitors form a major class of antibiotics.

## Reactions
- UDP-N-acetyl-alpha-D-glucosamine => UDP-N-acetyl-3-(1-carboxyvinyl)-D-glucosamine. Phosphoenolpyruvate + UDP-N-acetyl-alpha-D-glucosamine <=> UDP-N-acetyl-3-(1-carboxyvinyl)-D-glucosamine + Orthophosphate (R00660, EC 2.5.1.7). Catalysed by UDP-N-acetylglucosamine 1-carboxyvinyltransferase: murA (G4G71_27040).
- UDP-N-acetyl-3-(1-carboxyvinyl)-D-glucosamine => UDP-N-acetylmuramate. UDP-N-acetylmuramate + NAD+ <=> UDP-N-acetyl-3-(1-carboxyvinyl)-D-glucosamine + NADH + H+ (R03191, EC 1.3.1.98). Catalysed by UDP-N-acetylmuramate dehydrogenase: murB (G4G71_20135).
- UDP-N-acetylmuramate => UDP-N-acetylmuramoyl-L-alanine. ATP + UDP-N-acetylmuramate + L-Alanine <=> ADP + Orthophosphate + UDP-N-acetylmuramoyl-L-alanine (R03193, EC 6.3.2.8). Catalysed by UDP-N-acetylmuramate--alanine ligase: murC (G4G71_26840).
- UDP-N-acetylmuramoyl-L-alanine => UDP-N-acetylmuramoyl-L-alanyl-D-glutamate. ATP + UDP-N-acetylmuramoyl-L-alanine + D-Glutamate <=> ADP + Orthophosphate + UDP-N-acetylmuramoyl-L-alanyl-D-glutamate (R02783, EC 6.3.2.9). Catalysed by UDP-N-acetylmuramoylalanine--D-glutamate ligase: G4G71_26855.
- UDP-N-acetylmuramoyl-L-alanyl-gamma-D-glutamyl-L-lysine + D-Alanyl-D-alanine => UDPMurNAc(oyl-L-Ala-D-gamma-Glu-L-Lys-D-Ala-D-Ala). ATP + UDP-N-acetylmuramoyl-L-alanyl-gamma-D-glutamyl-L-lysine + D-Alanyl-D-alanine <=> ADP + Orthophosphate + UDPMurNAc(oyl-L-Ala-D-gamma-Glu-L-Lys-D-Ala-D-Ala) (R04573, EC 6.3.2.10). Catalysed by UDP-N-acetylmuramoyl-tripeptide--D-alanyl-D-alanine ligase: G4G71_26865.
- UDPMurNAc(oyl-L-Ala-D-gamma-Glu-L-Lys-D-Ala-D-Ala) + di-trans,poly-cis-Undecaprenyl phosphate => MurAc(oyl-L-Ala-D-gamma-Glu-L-Lys-D-Ala-D-Ala)-diphospho-undecaprenol. UDPMurNAc(oyl-L-Ala-D-gamma-Glu-L-Lys-D-Ala-D-Ala) + di-trans,poly-cis-Undecaprenyl phosphate <=> UMP + MurAc(oyl-L-Ala-D-gamma-Glu-L-Lys-D-Ala-D-Ala)-diphospho-undecaprenol (R05629, EC 2.7.8.13). Catalysed by phospho-N-acetylmuramoyl-pentapeptide-transferase: G4G71_26860.
- MurAc(oyl-L-Ala-D-gamma-Glu-L-Lys-D-Ala-D-Ala)-diphospho-undecaprenol => Undecaprenyl-diphospho-N-acetylmuramoyl-(N-acetylglucosamine)-L-alanyl-gamma-D-glutamyl-L-lysyl-D-alanyl-D-alanine. MurAc(oyl-L-Ala-D-gamma-Glu-L-Lys-D-Ala-D-Ala)-diphospho-undecaprenol + UDP-N-acetyl-alpha-D-glucosamine <=> Undecaprenyl-diphospho-N-acetylmuramoyl-(N-acetylglucosamine)-L-alanyl-gamma-D-glutamyl-L-lysyl-D-alanyl-D-alanine + UDP (R05662, EC 2.4.1.227). Catalysed by UDP-N-acetylglucosamine--N-acetylmuramyl-(pentapeptide) pyrophosphoryl-undecaprenol N-acetylglucosamine transferase: murG (G4G71_26845).
- UDP-N-acetylmuramoyl-L-alanyl-D-glutamate => UDP-N-acetylmuramoyl-L-alanyl-gamma-D-glutamyl-meso-2,6-diaminopimelate. ATP + UDP-N-acetylmuramoyl-L-alanyl-D-glutamate + meso-2,6-Diaminoheptanedioate <=> ADP + Orthophosphate + UDP-N-acetylmuramoyl-L-alanyl-gamma-D-glutamyl-meso-2,6-diaminopimelate (R02788, EC 6.3.2.13). Catalysed by UDP-N-acetylmuramoyl-L-alanyl-D-glutamate--2,6-diaminopimelate ligase: G4G71_26870.
- UDP-N-acetylmuramoyl-L-alanyl-gamma-D-glutamyl-meso-2,6-diaminopimelate + D-Alanyl-D-alanine => UDP-N-acetylmuramoyl-L-alanyl-D-glutamyl-6-carboxy-L-lysyl-D-alanyl-D-alanine. ATP + UDP-N-acetylmuramoyl-L-alanyl-gamma-D-glutamyl-meso-2,6-diaminopimelate + D-Alanyl-D-alanine <=> ADP + Orthophosphate + UDP-N-acetylmuramoyl-L-alanyl-D-glutamyl-6-carboxy-L-lysyl-D-alanyl-D-alanine (R04617, EC 6.3.2.10). Catalysed by UDP-N-acetylmuramoyl-tripeptide--D-alanyl-D-alanine ligase: G4G71_26865.
- UDP-N-acetylmuramoyl-L-alanyl-D-glutamyl-6-carboxy-L-lysyl-D-alanyl-D-alanine + di-trans,poly-cis-Undecaprenyl phosphate => Undecaprenyl-diphospho-N-acetylmuramoyl-L-alanyl-D-glutamyl-meso-2,6-diaminopimeloyl-D-alanyl-D-alanine. UDP-N-acetylmuramoyl-L-alanyl-D-glutamyl-6-carboxy-L-lysyl-D-alanyl-D-alanine + di-trans,poly-cis-Undecaprenyl phosphate <=> UMP + Undecaprenyl-diphospho-N-acetylmuramoyl-L-alanyl-D-glutamyl-meso-2,6-diaminopimeloyl-D-alanyl-D-alanine (R05630, EC 2.7.8.13). Catalysed by phospho-N-acetylmuramoyl-pentapeptide-transferase: G4G71_26860.
- Undecaprenyl-diphospho-N-acetylmuramoyl-L-alanyl-D-glutamyl-meso-2,6-diaminopimeloyl-D-alanyl-D-alanine => Undecaprenyl-diphospho-N-acetylmuramoyl-(N-acetylglucosamine)-L-alanyl-D-glutamyl-meso-2,6-diaminopimeloyl-D-alanyl-D-alanine. Undecaprenyl-diphospho-N-acetylmuramoyl-L-alanyl-D-glutamyl-meso-2,6-diaminopimeloyl-D-alanyl-D-alanine + UDP-N-acetyl-alpha-D-glucosamine <=> Undecaprenyl-diphospho-N-acetylmuramoyl-(N-acetylglucosamine)-L-alanyl-D-glutamyl-meso-2,6-diaminopimeloyl-D-alanyl-D-alanine + UDP (R05032, EC 2.4.1.227). Catalysed by UDP-N-acetylglucosamine--N-acetylmuramyl-(pentapeptide) pyrophosphoryl-undecaprenol N-acetylglucosamine transferase: murG.
- UDP-N-acetyl-3-(1-carboxyvinyl)-D-glucosamine => UDP-N-acetylmuramate. UDP-N-acetylmuramate + NADP+ <=> UDP-N-acetyl-3-(1-carboxyvinyl)-D-glucosamine + NADPH + H+ (R03192, EC 1.3.1.98). Catalysed by UDP-N-acetylmuramate dehydrogenase: murB.
- D-Alanine <=> D-Alanyl-D-alanine. ATP + 2 D-Alanine <=> ADP + Orthophosphate + D-Alanyl-D-alanine (R01150, EC 6.3.2.4). Catalysed by D-alanine-D-alanine ligase: ddlA (G4G71_25830), G4G71_26835.
- trans,trans-Farnesyl diphosphate => di-trans,poly-cis-Undecaprenyl diphosphate. trans,trans-Farnesyl diphosphate + 8 Isopentenyl diphosphate <=> di-trans,poly-cis-Undecaprenyl diphosphate + 8 Diphosphate (R06447, EC 2.5.1.31). Catalysed by undecaprenyl diphosphate synthase: uppS (G4G71_24675).
- di-trans,poly-cis-Undecaprenyl diphosphate => di-trans,poly-cis-Undecaprenyl phosphate. di-trans,poly-cis-Undecaprenyl diphosphate + H2O <=> di-trans,poly-cis-Undecaprenyl phosphate + Orthophosphate (R05627, EC 3.6.1.27). Catalysed by undecaprenyl-diphosphatase: G4G71_15120.

## Other genes on the map
- mtgA (G4G71_00725): monofunctional biosynthetic peptidoglycan transglycosylase [K03814; EC 2.4.99.28]
- G4G71_05455: penicillin-binding protein 1A [K05366; EC 2.4.99.28, 3.4.16.4]
- mrcB (G4G71_07555): penicillin-binding protein 1B [K05365; EC 2.4.99.28, 3.4.16.4]
- ftsW (G4G71_26850): putative lipid II flippase FtsW [K03588; EC 2.4.99.28]
- rodA (G4G71_28860): rod shape-determining protein RodA [K05837; EC 2.4.99.28]
- mrdA (G4G71_13005): penicillin-binding protein 2 [K05515; EC 3.4.16.4]
- mrdA (G4G71_28865): penicillin-binding protein 2 [K05515; EC 3.4.16.4]
- G4G71_26875: penicillin-binding protein 2 [K03587; EC 3.4.16.4]
- G4G71_28845: D-alanyl-D-alanine carboxypeptidase [K07258; EC 3.4.16.4]
- dacB (G4G71_20475): D-alanyl-D-alanine carboxypeptidase/D-alanyl-D-alanine-endopeptidase [K07259; EC 3.4.16.4, 3.4.21.-]
